Adenosylcobalamin biosynthesis in Candidatus Protofrankia californiensis

Class: Cofactor biosynthesis. Proteins placed by automatic annotation (unreviewed entries).

Sub-pathway: cob(II)yrinate a,c-diamide from precorrin-2 (aerobic route)
Step 9 of 10: hydrogenobyrinic acid a,c-diamide synthase (glutamine-hydrolyzing) (EC 6.3.5.9). Genes: cobB (FDG2_3697, A0A1C3P085)
  hydrogenobyrinate + 2 L-glutamine + 2 ATP + 2 H2O = hydrogenobyrinate a,c-diamide + 2 L-glutamate + 2 ADP + 2 phosphate + 2 H(+) [RHEA:12544]

Sub-pathway: adenosylcobalamin from cob(II)yrinate a,c-diamide
Step 2 of 7: corrinoid adenosyltransferase (EC 2.5.1.17). Genes: FDG2_5639 (A0A1C3PEQ4)
  2 cob(II)yrinate a,c diamide + reduced [electron-transfer flavoprotein] + 2 ATP = 2 adenosylcob(III)yrinate a,c-diamide + 2 triphosphate + oxidized [electron-transfer flavoprotein] + 3 H(+) [RHEA:11528]
  2 cob(II)alamin + reduced [electron-transfer flavoprotein] + 2 ATP = 2 adenosylcob(III)alamin + 2 triphosphate + oxidized [electron-transfer flavoprotein] + 3 H(+) [RHEA:28671]

Not placed at a step:
Other members. Genes: cobD (FDG2_3531, A0A1C3NZW6), FDG2_3698 (A0A1C3P087), FDG2_3702 (A0A1C3P098), FDG2_3704 (A0A1C3P0A0), FDG2_3699 (A0A1C3P0F3)
